# Amino sugar and nucleotide sugar metabolism - Boleophthalmus pectinirostris (great blue-spotted mudskipper)
KEGG pathway bpec00520
Organism: Boleophthalmus pectinirostris (great blue-spotted mudskipper) (Eukaryotes > Animals > Fishes > other Teleostei)
The steps and any description are KEGG's general ones. This genome's genes are matched to them by orthology.
Class: Metabolism > Glycan biosynthesis and metabolism

UDP-GlcNAc biosynthesis, eukaryotes, Fru-6P => UDP-GlcNAc (module M00892, complete in this genome):
1. D-Fructose 6-phosphate => D-Glucosamine 6-phosphate. L-Glutamine + D-Fructose 6-phosphate <=> L-Glutamate + D-Glucosamine 6-phosphate (R00768, EC 2.6.1.16). Catalysed by glutamine---fructose-6-phosphate transaminase (isomerizing): gfpt2 (110157618), gfpt1 (110169959).
2. D-Glucosamine 6-phosphate => N-Acetyl-D-glucosamine 6-phosphate. Acetyl-CoA + D-Glucosamine 6-phosphate <=> CoA + N-Acetyl-D-glucosamine 6-phosphate (R02058, EC 2.3.1.4). Catalysed by glucosamine-phosphate N-acetyltransferase: gnpnat1 (110175457).
3. N-Acetyl-D-glucosamine 6-phosphate <=> N-Acetyl-alpha-D-glucosamine 1-phosphate (R08193, EC 5.4.2.3). Catalysed by phosphoacetylglucosamine mutase: pgm3 (110153845).
4. N-Acetyl-alpha-D-glucosamine 1-phosphate => UDP-N-acetyl-alpha-D-glucosamine. UTP + N-Acetyl-alpha-D-glucosamine 1-phosphate <=> Diphosphate + UDP-N-acetyl-alpha-D-glucosamine (R00416, EC 2.7.7.23). Catalysed by UDP-N-acetylglucosamine/UDP-N-acetylgalactosamine diphosphorylase: 110161766, uap1 (110174038).

UDP-Glc biosynthesis, Glc => UDP-Glc (module M00549, complete in this genome):
1. alpha-D-Glucose => alpha-D-Glucose 6-phosphate. ATP + alpha-D-Glucose <=> ADP + alpha-D-Glucose 6-phosphate (R01786, EC 2.7.1.1, 2.7.1.2). Catalysed by hexokinase: 110155995, gck (110156472), hk2 (110163429), hk1 (110175417), 110175418; glucokinase: gck (110153979).
2. alpha-D-Glucose 6-phosphate <=> D-Glucose 1-phosphate. D-Glucose 1-phosphate <=> alpha-D-Glucose 6-phosphate (R00959, EC 5.4.2.2). Catalysed by phosphoglucomutase: pgm1 (110160026), 110173556; phosphoglucomutase / phosphopentomutase: pgm2 (110165337).
3. D-Glucose 1-phosphate <=> UDP-glucose. UTP + D-Glucose 1-phosphate <=> Diphosphate + UDP-glucose (R00289, EC 2.7.7.9). Catalysed by UTP--glucose-1-phosphate uridylyltransferase: ugp2b (110156788), 110170931.

GDP-Man biosynthesis, Man => GDP-Man (module M01015, complete in this genome):
1. D-Mannose => D-Mannose 6-phosphate. ATP + D-Mannose <=> ADP + D-Mannose 6-phosphate (R01326, EC 2.7.1.1). Catalysed by hexokinase: 110155995, gck, hk2, hk1, 110175418.
2. D-Mannose 6-phosphate <=> D-Mannose 1-phosphate (R01818, EC 5.4.2.8). Catalysed by phosphomannomutase: pmm1 (110162378), pmm2 (110167631).
3. D-Mannose 1-phosphate <=> GDP-mannose. GTP + D-Mannose 1-phosphate <=> Diphosphate + GDP-mannose (R00885, EC 2.7.7.13). Catalysed by mannose-1-phosphate guanylyltransferase: gmppaa (110156137), gmppb (110173575).

UDP-Gal biosynthesis, Gal => UDP-Gal (module M00554, complete in this genome):
1. alpha-D-Galactose => alpha-D-Galactose 1-phosphate. ATP + alpha-D-Galactose <=> ADP + alpha-D-Galactose 1-phosphate (R01092, EC 2.7.1.6). Catalysed by galactokinase: galk1 (110154179).
2. alpha-D-Galactose 1-phosphate <=> UDP-alpha-D-galactose. UDP-glucose + alpha-D-Galactose 1-phosphate <=> D-Glucose 1-phosphate + UDP-alpha-D-galactose (R00955, EC 2.7.7.12). Catalysed by UDPglucose--hexose-1-phosphate uridylyltransferase: galt (110160037).

UDP-Xyl/L-Ara biosynthesis, UDP-Glc => UDP-Xyl => UDP-L-Ala (module M00997, partly present):
1. UDP-glucose => UDP-glucuronate. UDP-glucose + H2O + 2 NAD+ <=> UDP-glucuronate + 2 NADH + 2 H+ (R00286, EC 1.1.1.22). Catalysed by UDPglucose 6-dehydrogenase: ugdh (110165431).
2. UDP-glucuronate => UDP-D-xylose. UDP-glucuronate <=> UDP-D-xylose + CO2 (R01384, EC 4.1.1.35). Catalysed by UDP-glucuronate decarboxylase: uxs1 (110173154).
3. UDP-D-xylose <=> UDP-L-arabinose. Reaction R01473. No gene is listed for this step.

Further reactions:
  N-Acetyl-alpha-D-galactosamine 1-phosphate <=> UDP-N-acetyl-D-galactosamine. UTP + N-Acetyl-alpha-D-galactosamine 1-phosphate <=> Diphosphate + UDP-N-acetyl-D-galactosamine (R10183, EC 2.7.7.83). Catalysed by UDP-N-acetylglucosamine/UDP-N-acetylgalactosamine diphosphorylase: 110161766, uap1.
  N-Acetyl-D-glucosamine => N-Acetyl-D-glucosamine 6-phosphate. ATP + N-Acetyl-D-glucosamine <=> ADP + N-Acetyl-D-glucosamine 6-phosphate (R01201, EC 2.7.1.59). Catalysed by N-acetylglucosamine kinase: nagk (110156249).
  D-Fructose 6-phosphate <=> D-Mannose 6-phosphate. D-Mannose 6-phosphate <=> D-Fructose 6-phosphate (R00772, EC 5.3.1.8). Catalysed by mannose-6-phosphate isomerase: mpi (110169157).
  UDP-glucose <=> UDP-alpha-D-galactose (R00291, EC 5.1.3.2). Catalysed by UDP-glucose 4-epimerase: gale (110155683).
  L-Fucose => L-Fucose 1-phosphate. ATP + L-Fucose <=> ADP + L-Fucose 1-phosphate (R03161, EC 2.7.1.52). Catalysed by fucokinase: fcsk (110155087).
  D-Glucuronate => D-Glucuronate 1-phosphate. ATP + D-Glucuronate <=> ADP + D-Glucuronate 1-phosphate (R01476, EC 2.7.1.43). Catalysed by glucuronokinase: gkup (110162043).
  D-Glucosamine 6-phosphate => D-Fructose 6-phosphate. D-Glucosamine 6-phosphate + H2O <=> D-Fructose 6-phosphate + Ammonia (R00765, EC 3.5.99.6). Catalysed by glucosamine-6-phosphate deaminase: gnpda2 (110155537), gnpda1 (110163431).
  UDP-N-acetyl-alpha-D-glucosamine => Chitin. UDP-N-acetyl-alpha-D-glucosamine + Chitin <=> UDP + Chitin (R02335, EC 2.4.1.16). Catalysed by chitin synthase: 110173301, 110173323, chs1 (110175401).
  Chitin => N-Acetyl-D-glucosamine. Chitin + H2O <=> N-Acetyl-D-glucosamine + Chitin (R01206, EC 3.2.1.14). Catalysed by chitinase: 110164482, 110164485, 110164539, 110165762, 110165763, 110165790, 110165796, 110173749, 110173757.
  N-Acetyl-D-glucosamine <=> N-Acetyl-D-mannosamine (R01207, EC 5.1.3.8). Catalysed by N-acylglucosamine 2-epimerase: renbp (110159391).
  N-Acetyl-D-mannosamine => N-Acetyl-D-mannosamine 6-phosphate. ATP + N-Acetyl-D-mannosamine <=> ADP + N-Acetyl-D-mannosamine 6-phosphate (R02705, EC 2.7.1.60). Catalysed by bifunctional UDP-N-acetylglucosamine 2-epimerase / N-acetylmannosamine kinase: gne (110166180).
  N-Acetyl-D-glucosamine 6-phosphate => D-Glucosamine 6-phosphate. N-Acetyl-D-glucosamine 6-phosphate + H2O <=> D-Glucosamine 6-phosphate + Acetate (R02059, EC 3.5.1.25). Catalysed by N-acetylglucosamine-6-phosphate deacetylase: amdhd2 (110164429).
  D-Glucosamine => D-Glucosamine 6-phosphate. ATP + D-Glucosamine <=> ADP + D-Glucosamine 6-phosphate (R01961, EC 2.7.1.1). Catalysed by hexokinase: 110155995, gck, hk2, hk1, 110175418.
  Chitin => Chitobiose. Chitin + H2O <=> Chitobiose + Chitin (R02334, EC 3.2.1.14). Catalysed by chitinase: 110164482, 110164485, 110164539, 110165762, 110165763, 110165790, 110165796, 110173749, 110173757.
  Chitobiose => N-Acetyl-D-glucosamine. Chitobiose + H2O <=> 2 N-Acetyl-D-glucosamine (R00022, EC 3.2.1.52). Catalysed by hexosaminidase: hexb (110157349), hexa (110163806).
  alpha-D-Glucose 6-phosphate <=> beta-D-Fructose 6-phosphate (R02740, EC 5.3.1.9). Catalysed by glucose-6-phosphate isomerase: gpia (110162655), gpib (110175227).
  alpha-D-Glucose 6-phosphate <=> D-Fructose 6-phosphate (R13199, EC 5.3.1.9). Catalysed by glucose-6-phosphate isomerase: gpia, gpib.
  D-Fructose => D-Fructose 6-phosphate. ATP + D-Fructose <=> ADP + D-Fructose 6-phosphate (R00760, EC 2.7.1.1). Catalysed by hexokinase: 110155995, gck, hk2, hk1, 110175418.
  N-Acetyl-D-galactosamine => N-Acetyl-alpha-D-galactosamine 1-phosphate. N-Acetyl-D-galactosamine + ATP <=> N-Acetyl-alpha-D-galactosamine 1-phosphate + ADP (R08967, EC 2.7.1.157). Catalysed by N-acetylgalactosamine kinase: galk2 (110169595).

Modules complete in this genome:
  UDP-Glc biosynthesis, Glc => UDP-Glc (M00549)
  UDP-Gal biosynthesis, Gal => UDP-Gal (M00554)
  UDP-GlcNAc biosynthesis, eukaryotes, Fru-6P => UDP-GlcNAc (M00892)
  UDP-GlcNAc biosynthesis, GlcNAc => UDP-GlcNAc (M01003)
  GDP-Man biosynthesis, Man => GDP-Man (M01015)
  GDP-Man biosynthesis, Fru-6P => GDP-Man (M01000)
